MapMan bin: Amino acid metabolism > degradation > cysteine > mercaptopyruvate sulfurtransferase
Species: Populus trichocarpa
Database: MapMan bin assignment (PLAZA 5.0)
Identifier: 4.2.6.1
Parent bin: Amino acid metabolism > degradation > cysteine

Genes assigned to this bin (2):
- LOC7456324 (thiosulfate/3-mercaptopyruvate sulfurtransferase 1, mitochondrial)
- Potri.005G095300
